L-tyrosine biosynthesis in Lysinibacillus telephonicus

Class: Amino-acid biosynthesis. Proteins placed by automatic annotation (unreviewed entries).

Sub-pathway: (4-hydroxyphenyl)pyruvate from prephenate (NAD(+) route)
Step 1 of 1: prephenate dehydrogenase (EC 1.3.1.12). Genes: EKG35_09355 (A0A431UTT3)
  prephenate + NAD(+) = 3-(4-hydroxyphenyl)pyruvate + CO2 + NADH [RHEA:13869]
